Organism: Solanum lycopersicum
Source: MapMan bin assignment (MapMan store resource 539)

Genes assigned to this bin (1):
- LOC101251144 (protein NODULATION SIGNALING PATHWAY 2)

MapMan bin: External stimuli response > symbiont > common symbiotic signalling pathway (CSSP) > NSP1-NSP2 nodulation initiation complex > component NSP2
Identifier: 26.10.1.6.2
Parent bin: External stimuli response > symbiont > common symbiotic signalling pathway (CSSP) > NSP1-NSP2 nodulation initiation complex
